Organism: Pan troglodytes
Source: TargetScanHuman 8.0
Method: default predictions from seed matches in 3' UTRs; a lower score predicts stronger repression; sites lie in this species' sequence aligned to the human 3' UTR, and genes are matched by the human symbol

Cumulative weighted context++ score -0.4 or lower (3):
LITAF, AMD1, DUSP10

Score from -0.4 to -0.2 (5):
- GDNF (glial cell derived neurotrophic factor)
- CREB1 (cAMP responsive element binding protein 1)
- GNA13 (G protein subunit alpha 13)
- KANSL1 (KAT8 regulatory NSL complex subunit 1)
- IGLON5 (IgLON family member 5)

Score weaker than -0.2, or not scored (2):
SMTNL2, ZNF385A

microRNA family: miR-450a (seed UUUGCGA)
Members: ptr-miR-450a UUUUGCGAUGUGUUCCUAAUAU
